Nucleotide Salvage Pathway in Komagataeibacter medellinensis NBRC 3288
Subsystem of EMBL GEMs Komagataeibacter medellinensis NBRC 3288, a genome-scale metabolic model of Komagataeibacter medellinensis NBRC 3288. It holds 70 reactions and 52 genes.
The model file names no subsystems; reactions are grouped by the subsystem or pathway that their identifiers have in BiGG, VMH, KEGG or MetaCyc, so a group may be only a fragment of its pathway.

1. Adenylate kinase (ADK1), EC 2.7.4.3
   AMP + ATP <-> 2 ADP  (cytosol)
   Genes: WP_014105016.1

2. Adentylate kinase (GTP) (ADK3), EC 2.7.4.4
   AMP + GTP <-> ADP + GDP  (cytosol)
   Genes: WP_014105016.1

3. Adenylate cyclase (ADNCYC), EC 4.6.1.1
   ATP -> CAMP + Diphosphate  (cytosol)
   Genes: WP_041247017.1

4. 3',5'-cyclic-nucleotide phosphodiesterase (PDE1), EC 3.1.4.53
   CAMP + H2O -> AMP + H+  (cytosol)
   Genes: WP_014104407.1 or WP_014104488.1 or WP_014104514.1 or WP_014105258.1 or WP_081477869.1

5. Adenosine kinase (ADNK1), EC 2.7.1.74
   Adenosine + ATP -> ADP + AMP + H+  (cytosol)
   Genes: WP_014105016.1 or WP_014105361.1

6. ADPribose diphosphatase (ADPRDP), EC 3.6.1.13
   ADPribose + H2O -> AMP + 2 H+ + Alpha-D-Ribose 5-phosphate  (cytosol)
   Genes: WP_014104399.1 or WP_014104990.1 or WP_014105835.1

7. AMP nucleosidase (AMPN), EC 3.2.2.4
   AMP + H2O -> Adenine + Alpha-D-Ribose 5-phosphate  (cytosol)
   Genes: WP_014106027.1

8. Adenine deaminase (ADD), EC 3.5.4.2
   Adenine + H+ + H2O -> Hypoxanthine + Ammonium  (cytosol)
   Genes: WP_041247110.1 or WP_041247354.1

9. Hypoxanthine dehydrogenase (HXAND), EC 1.17.1.4
   H2O + Hypoxanthine + NAD+ -> H+ + NADH + Xanthine  (cytosol)
   Genes: WP_014104578.1 or WP_014106133.1 or (WP_050856176.1 and WP_081477911.1)

10. Purine-nucleoside phosphorylase (Xanthosine) (PUNP7), EC 2.4.2.1
   Phosphate + Xanthosine <-> Alpha-D-Ribose 1-phosphate + Xanthine  (cytosol)

11. Xanthine dehydrogenase (XAND), EC 1.17.1.4
   H2O + NAD+ + Xanthine -> H+ + NADH + Urate  (cytosol)
   Genes: WP_014104578.1 or WP_014106133.1 or (WP_050856176.1 and WP_081477911.1)

12. Xanthine phosphoribosyltransferase (XPPT), EC 2.4.2.8
   5-Phospho-alpha-D-ribose 1-diphosphate + Xanthine -> Diphosphate + Xanthosine 5'-phosphate  (cytosol)
   Genes: WP_014104823.1

13. Hypoxanthine phosphoribosyltransferase (Hypoxanthine) (HXPRT), EC 2.4.2.8
   Hypoxanthine + 5-Phospho-alpha-D-ribose 1-diphosphate -> IMP + Diphosphate  (cytosol)
   Genes: WP_014104823.1

14. Adenine phosphoribosyltransferase (ADPT), EC 2.4.2.8
   Adenine + 5-Phospho-alpha-D-ribose 1-diphosphate -> AMP + Diphosphate  (cytosol)
   Genes: WP_014104978.1

15. ATP amine hydrolysis (spontaneous) (ATPHs), EC 3.5.4.18
   ATP + H+ + H2O -> ITP + Ammonium  (cytosol)
   Genes: none (spontaneous)

16. Adentylate kinase (ITP) (ADK4)
   AMP + ITP <-> ADP + IDP  (cytosol)
   Genes: WP_014105016.1

17. Nucleoside triphosphate pyrophosphorylase (itp) (NTPP9), EC 3.6.1.8
   H2O + ITP -> H+ + IMP + Diphosphate  (cytosol)
   Genes: WP_014105878.1

18. Cytosine deaminase (CSND), EC 3.5.4.1
   Cytosine + H+ + H2O -> Ammonium + Uracil  (cytosol)
   Genes: WP_041247339.1

19. Uracil phosphoribosyltransferase (UPPRT), EC 2.4.2.9
   5-Phospho-alpha-D-ribose 1-diphosphate + Uracil -> Diphosphate + UMP  (cytosol)
   Genes: WP_014104984.1

20. UMP kinase (UMPK), EC 2.7.4.4
   ATP + UMP <-> ADP + UDP  (cytosol)
   Genes: WP_014105069.1 or WP_041247434.1

21. Cytidine deaminase (CYTD), EC 3.5.4.5
   Cytidine + H+ + H2O -> Ammonium + Uridine  (cytosol)
   Genes: WP_014104018.1

22. Cytidylate kinase (CMP) (CYTK1), EC 2.7.4.25
   ATP + CMP <-> ADP + CDP  (cytosol)
   Genes: WP_014105069.1 or WP_041247434.1

23. Nucleoside-diphosphate kinase (ATP:CDP) (NDPK3), EC 2.7.4.6
   ATP + CDP <-> ADP + CTP  (cytosol)
   Genes: WP_014106586.1

24. Nucleoside triphosphate pyrophosphorylase (ctp) (NTPP4), EC 3.6.1.8
   CTP + H2O -> CMP + H+ + Diphosphate  (cytosol)
   Genes: WP_014104990.1 or WP_014106403.1 or WP_014106465.1 or WP_041247169.1

25. Pyruvate kinase(4) (PYK4), EC 2.7.1.40
   CDP + H+ + Phosphoenolpyruvate -> CTP + Pyruvate  (cytosol)
   Genes: WP_081477859.1

26. Ribonucleoside-diphosphate reductase (CDP) (RNDR3), EC 1.17.4.1
   CDP + Reduced thioredoxin -> DCDP + H2O + Oxidized thioredoxin  (cytosol)
   Genes: WP_014105352.1 or WP_041247374.1

27. Cytidylate kinase (dCMP) (CYTK2), EC 2.7.4.25
   ATP + DCMP <-> ADP + DCDP  (cytosol)
   Genes: WP_014105069.1 or WP_041247434.1

28. Nucleoside-diphosphate kinase (ATP:dCDP) (NDPK7), EC 2.7.4.6
   ATP + DCDP <-> ADP + DCTP  (cytosol)
   Genes: WP_014106586.1

29. DCTP deaminase (DCTPD), EC 3.5.4.13
   DCTP + H+ + H2O -> DUTP + Ammonium  (cytosol)
   Genes: WP_014105248.1

30. DUTP diphosphatase (DUTPDP), EC 3.6.1.23
   DUTP + H2O -> DUMP + H+ + Diphosphate  (cytosol)
   Genes: WP_014106707.1

31. Thymidylate synthase (TMDS), EC 2.1.1.45
   DUMP + 5,10-Methylenetetrahydrofolate -> 7,8-Dihydrofolate + DTMP  (cytosol)
   Genes: WP_014106238.1

32. DTMP kinase (DTMPK), EC 2.7.4.9
   ATP + DTMP <-> ADP + DTDP  (cytosol)
   Genes: WP_041247155.1

33. Nucleoside-diphosphate kinase (ATP:dTDP) (NDPK4), EC 2.7.4.6
   ATP + DTDP <-> ADP + DTTP  (cytosol)
   Genes: WP_014106586.1

34. Nucleoside triphosphate pyrophosphorylase (dttp) (NTPP7), EC 3.6.1.19
   DTTP + H2O -> DTMP + H+ + Diphosphate  (cytosol)
   Genes: WP_014106403.1

35. Nucleoside-diphosphate kinase (ATP:dUDP) (NDPK6), EC 2.7.4.6
   ATP + DUDP <-> ADP + DUTP  (cytosol)
   Genes: WP_014106586.1

36. Nucleoside triphosphate pyrophosphorylase (dctp) (NTPP3), EC 3.6.1.65
   DCTP + H2O -> DCMP + H+ + Diphosphate  (cytosol)
   Genes: WP_014104990.1 or WP_014106403.1 or WP_014106465.1 or WP_041247169.1

37. Deoxycytidine deaminase (DCYTD), EC 3.5.4.5
   Deoxycytidine + H+ + H2O -> Deoxyuridine + Ammonium  (cytosol)
   Genes: WP_014104018.1

38. Deoxyuridine kinase (ATP:Deoxyuridine) (DURIK1), EC 2.7.1.21
   ATP + Deoxyuridine -> ADP + DUMP + H+  (cytosol)

39. Diguanylate cyclase (DGUNC)
   2 GTP -> 2 Diphosphate + Cyclic diguanosine monophosphate  (cytosol)
   Genes: WP_014104269.1 or WP_014104681.1 or WP_014104751.1 or WP_014105336.1 or WP_014106399.1 or WP_041247580.1

40. GTP amine hydrolysis (spontaneous) (GTPHs)
   GTP + H+ + H2O -> Ammonium + XTP  (cytosol)
   Genes: none (spontaneous)

41. Nucleoside triphosphate pyrophosphorylase (xtp) (NTPP11), EC 3.6.1.66
   H2O + XTP -> H+ + Diphosphate + Xanthosine 5'-phosphate  (cytosol)
   Genes: WP_014105878.1

42. Guanylate cyclase (GUACYC), EC 4.6.1.2
   GTP -> 3',5'-Cyclic GMP + Diphosphate  (cytosol)

43. 3',5'-cyclic-nucleotide phosphodiesterase (PDE4), EC 3.1.4.35
   3',5'-Cyclic GMP + H2O -> GMP + H+  (cytosol)
   Genes: WP_014104407.1 or WP_014104488.1 or WP_081477869.1

44. Guanylate kinase (GMP:ATP) (GK1), EC 2.7.4.8
   ATP + GMP <-> ADP + GDP  (cytosol)
   Genes: WP_014105705.1

45. Guanine deaminase (GUAD), EC 3.5.4.3
   Guanine + H+ + H2O -> Ammonium + Xanthine  (cytosol)
   Genes: WP_014104787.1 or WP_050856161.1

46. Guanine phosphoribosyltransferase (GUAPRT), EC 2.4.2.8
   Guanine + 5-Phospho-alpha-D-ribose 1-diphosphate -> GMP + Diphosphate  (cytosol)
   Genes: WP_014104823.1 or WP_014104978.1

47. Inosine hydrolase (INSH), EC 3.2.2.8
   H2O + Inosine -> Hypoxanthine + D-Ribose  (cytosol)
   Genes: WP_014104368.1 or WP_050856132.1

48. Linear diguanylate phosphodiesterase (LDGUNPD)
   H2O + 5-Phosphoguanylyl(3->5)guanosine -> 2 GMP + H+  (cytosol)

49. Malonic semialdehyde reductase (MSAR), EC 1.1.1.298
   H+ + Malonate semialdehyde + NADPH -> 3-Hydroxypropanoate + NADP+  (cytosol)
   Genes: WP_014105890.1 or WP_041247209.1

50. Nucleoside-diphosphate kinase (ATP:GDP) (NDPK1), EC 2.7.4.6
   ATP + GDP <-> ADP + GTP  (cytosol)
   Genes: WP_014106586.1

51. Nucleoside-diphosphate kinase (ATP:UDP) (NDPK2), EC 2.7.4.6
   ATP + UDP <-> ADP + UTP  (cytosol)
   Genes: WP_014106586.1

52. Nucleoside triphosphate pyrophosphorylase (utp) (NTPP8), EC 3.6.1.8
   H2O + UTP -> H+ + Diphosphate + UMP  (cytosol)
   Genes: WP_014106403.1

53. Nicotinate-nucleotide adenylyltransferase (NNATr), EC 2.7.7.18
   ATP + H+ + Nicotinate D-ribonucleotide <-> Deamino-NAD+ + Diphosphate  (cytosol)
   Genes: WP_041247169.1 or WP_041247833.1

54. Nucleoside triphosphate pyrophosphorylase (gtp) (NTPP2), EC 3.6.1.8
   GTP + H2O -> GMP + H+ + Diphosphate  (cytosol)
   Genes: WP_014106403.1 or WP_014106465.1

55. Nucleoside triphosphate pyrophosphorylase (atp) (NTPP6), EC 3.6.1.8
   ATP + H2O -> AMP + H+ + Diphosphate  (cytosol)
   Genes: WP_014106403.1

56. Pyruvate kinase(2) (PYK2), EC 2.7.1.40
   H+ + Phosphoenolpyruvate + UDP -> Pyruvate + UTP  (cytosol)
   Genes: WP_081477859.1

57. Pyruvate kinase(3) (PYK3), EC 2.7.1.40
   GDP + H+ + Phosphoenolpyruvate -> GTP + Pyruvate  (cytosol)
   Genes: WP_081477859.1

58. Ribonucleoside-diphosphate reductase (ADP) (RNDR1), EC 1.17.4.1
   ADP + Reduced thioredoxin -> DADP + H2O + Oxidized thioredoxin  (cytosol)
   Genes: WP_014105352.1 or WP_041247374.1

59. Deoxyadenylate kinase (DADK), EC 2.7.4.3
   ATP + DAMP <-> ADP + DADP  (cytosol)
   Genes: WP_014105016.1

60. Nucleoside-diphosphate kinase (ATP:dADP) (NDPK8), EC 2.7.4.6
   ATP + DADP <-> ADP + DATP  (cytosol)
   Genes: WP_014106586.1

61. Nucleoside triphosphate pyrophosphorylase (datp) (NTPP5), EC 3.6.1.19
   DATP + H2O -> DAMP + H+ + Diphosphate  (cytosol)
   Genes: WP_014106403.1

62. Ribonucleoside-diphosphate reductase (GDP) (RNDR2), EC 1.17.4.1
   GDP + Reduced thioredoxin -> DGDP + H2O + Oxidized thioredoxin  (cytosol)
   Genes: WP_014105352.1 or WP_041247374.1

63. Deoxyguanylate kinase (dGMP:ATP) (DGK1), EC 2.7.4.8
   ATP + DGMP <-> ADP + DGDP  (cytosol)
   Genes: WP_014105705.1

64. Nucleoside-diphosphate kinase (ATP:dGDP) (NDPK5), EC 2.7.4.6
   ATP + DGDP <-> ADP + DGTP  (cytosol)
   Genes: WP_014106586.1

65. Nucleoside triphosphate pyrophosphorylase (dgtp) (NTPP1), EC 3.6.1.19
   DGTP + H2O -> DGMP + H+ + Diphosphate  (cytosol)
   Genes: WP_014106403.1 or WP_014106465.1

66. Nucleoside triphosphate tripolyhydrolase (NTPTP1), EC 3.1.5.1
   DGTP + H2O -> Deoxyguanosine + Inorganic triphosphate  (cytosol)
   Genes: WP_014106430.1

67. Ribonucleoside-diphosphate reductase (UDP) (RNDR4), EC 1.17.4.1
   Reduced thioredoxin + UDP -> DUDP + H2O + Oxidized thioredoxin  (cytosol)
   Genes: WP_014105352.1 or WP_041247374.1

68. Ribonucleoside-triphosphate reductase (ATP) (flavodoxin) (RNTR1c)
   ATP + Flavodoxin (reduced) - obsolete -> DATP + H2O + Flavodoxin (oxidized) - obsolete  (cytosol)

69. Thymidine kinase (ATP:thymidine) (TMDK1), EC 2.7.1.21
   ATP + Thymidine -> ADP + DTMP + H+  (cytosol)

70. Xanthosine hydrolase (XTSNH), EC 3.2.2.1
   H2O + Xanthosine -> D-Ribose + Xanthine  (cytosol)
   Genes: WP_014104368.1 or WP_050856132.1

Genes: WP_041247110.1, WP_041247354.1, WP_014105016.1, WP_041247017.1, WP_014105361.1, WP_014104399.1, WP_014104990.1, WP_014105835.1, WP_014104978.1, WP_014106027.1, WP_041247339.1, WP_014104018.1, WP_014105069.1, WP_041247434.1, WP_014105248.1, WP_014105705.1, WP_014104269.1, WP_014104681.1, WP_014104751.1, WP_014105336.1, WP_014106399.1, WP_041247580.1, WP_041247155.1, WP_014106707.1, WP_014104787.1, WP_050856161.1, WP_014104823.1, WP_014104578.1, WP_014106133.1, WP_050856176.1, WP_081477911.1, WP_014104368.1, WP_050856132.1, WP_014105890.1, WP_041247209.1, WP_014106586.1, WP_041247169.1, WP_041247833.1, WP_014106403.1, WP_014106465.1, WP_014105878.1, WP_014106430.1, WP_014104407.1, WP_014104488.1, WP_014104514.1, WP_014105258.1, WP_081477869.1, WP_081477859.1, WP_014105352.1, WP_041247374.1, WP_014106238.1, WP_014104984.1